Complex: Predicted complex HPCAL4-LITAF-RASSF3
Organism: Homo sapiens
Complex Portal accession: CPX-11434

Components:
- RASSF3 (Ras association domain-containing protein 3, UniProt Q86WH2)
- LITAF (Lipopolysaccharide-induced tumor necrosis factor-alpha factor, UniProt Q99732)
- HPCAL4 (Hippocalcin-like protein 4, UniProt Q9UM19)

hu.MAP: huMAP3_07687.1
Evidence: machine learning method evidence used in automatic assertion (ECO:0008004)